Cytoskeleton organisation > nuclear dynamics > nuclear envelope to cytoskeleton bridging
Quercus lobata, MapMan bin assignment (PLAZA 5.0)

Identifier: 20.4.1
Parent bin: Cytoskeleton organisation > nuclear dynamics
Child terms with annotated genes: Cytoskeleton organisation > nuclear dynamics > nuclear envelope to cytoskeleton bridging > actin cytoskeleton connecting factor (SINE) (1)

Cytoskeleton organisation > nuclear dynamics > nuclear envelope to cytoskeleton bridging > actin cytoskeleton connecting factor (SINE) (1):
- LOC115951291 (ARM repeat superfamily protein)
